Chromosomal and microsatellite instability in colorectal cancer
Equus caballus pathway, WikiPathways WP4216
This pathway was inferred from Homo sapiens pathway WP4216.gpml (WP4216_r141103) with a 95.0% conversion rate.
Classified as: colorectal cancer pathway; altered DNA repair pathway; cancer pathway; colorectal cancer; epithelial cell; altered Wnt signaling pathway

CRC arises from the colorectal epithelium as a result of the accumulation of genetic alterations in defined oncogenes and tumour suppressor genes (TSG). Two major mechanisms of genomic instability have been identified in sporadic CRC progression. The first, known as chromosomal instability (CIN), results from a series of genetic changes that involve the activation of oncogenes such as K-ras and inactivation of TSG such as p53, DCC/Smad4, and APC. The second, known as  microsatellite instability (MSI), results from inactivation of the DNA mismatch repair genes MLH1 and/or MSH2 by hypermethylation of their promoter, and secondary mutation of genes with coding microsatellites, such as transforming growth factor receptor II (TGF-RII) and BAX. Hereditary syndromes have germline mutations in specific genes (mutation in the tumour suppressor gene APC on chromosome 5q in FAP, mutated DNA mismatch repair genes in HNPCC).

This pathway is based on information from KEGG.

The most common mutation in colon cancer is inactivation of APC. When APC does not have an inactivating mutation, frequently there are activating mutations in β-catenin. In order for cancer to develop, both alleles must be mutated. Mutations in APC or β-catenin must be followed by other mutations to become cancerous; however, in carriers of an APC inactivating mutations, the risk of colorectal cancer by age 40 is almost 100%.

The impact of KRAS mutations is heavily dependent on the order of mutations. Primary KRAS mutations generally lead to a self-limiting hyperplastic or borderline lesion, but if they occur after a previous APC mutation it often progresses to cancer. KRAS mutation is predictive of a very poor response to panitumumab and cetuximab therapy in colorectal cancer. Currently, the most reliable way to predict whether a colorectal cancer patient will respond to one of the EGFR-inhibiting drugs is to test for certain “activating” mutations in the gene that encodes KRAS, which occurs in 30%–50% of colorectal cancers. Studies show patients whose tumors express the mutated version of the KRAS gene will not respond to cetuximab or panitumumab. Source: Wikipedia.

DCC can be considered a conditional tumor suppressor gene as well as a conditional oncogene. When DCC is present and not activated by netrin it is proapoptotic, and represses tumor formation. When DCC is present and netrin-activated it promotes cell survival, acting as an oncoprotein. One of the most frequent genetic abnormalities that occur in advanced colorectal cancer is loss of heterozygosity (LOH) of DCC in region 18q21. Source: Wikipedia.

de Miranda et al suggest that TGFβ signaling remains active in some CRC cells with MSI mutations in the TGFBR2 gene, because the mutated gene still expresses a functional protein. 

Aberrant overexpression of cyclooxygenase-2 (COX-2) is thought to have an important role in development of CRC. The tumorigenic effects of COX-2 can be attributed to the production of PGE2; increased levels of PGE2 have been reported in colorectal adenomas as well as carcinomas. COX-2 and PGE2 regulate proliferation, survival, migration, and invasion in colorectal tumors. Source: Pino et al. Phosphorylation sites were added based on information from PhosphoSitePlus (R), www.phosphosite.org.

Proteins on this pathway have targeted assays available via the CPTAC Assay Portal.

Steps of the pathway:
- NTN1 binds DCC
- DCC leads to (APPL1, CASP9)
- (APPL1, CASP9) leads to CASP3 [colorectal epithelial cell]
- CASP3 [colorectal epithelial cell] leads to Suppressed apoptosis [colorectal epithelial cell] (dashed line)
- (TGFB1, TGFB2, TGFB3) binds TGFBR2
- TGFBR1 {P at Thr200, P at Thr204} is converted to (SMAD2 {P at Ser465, P at Ser464}, SMAD3 {P at Ser423, P at Ser425}, SMAD4) (PMID 25736321)
- (SMAD2 {P at Ser465, P at Ser464}, SMAD3 {P at Ser423, P at Ser425}, SMAD4) leads to Loss of growth inhibitory effects of TGFb [nucleus]
- KRAS [colorectal epithelial cell] leads to RALGDS [colorectal epithelial cell]
- KRAS [colorectal epithelial cell] leads to PI3K [colorectal epithelial cell]
- KRAS [colorectal epithelial cell] leads to (ARAF, RAF1, BRAF)
- RALGDS [colorectal epithelial cell] leads to (RALA, RALB)
- (RALA, RALB) is converted to EXOC2 [colorectal epithelial cell] (PMID 20420946)
- (RALA, RALB) leads to (RAC1, RAC2, RAC3, RHOA)
- EXOC2 [colorectal epithelial cell] is converted to TBK1 [colorectal epithelial cell]
- TBK1 [colorectal epithelial cell] leads to REL [colorectal epithelial cell]
- REL [colorectal epithelial cell] is converted to Cell-survival Inflammation [colorectal epithelial cell]
- (RAC1, RAC2, RAC3, RHOA) leads to (MAPK8, MAPK9, MAPK10)
- (MAPK8, MAPK9, MAPK10) is converted to Survival [colorectal epithelial cell]
- PI3K [colorectal epithelial cell] leads to (AKT1, AKT2, AKT3)
- (AKT1, AKT2, AKT3) inhibits (CASP9 {P at Ser196}, BAD {P at Ser134, P at Ser99})
- (AKT1, AKT2, AKT3) leads to GSK3B {P at Ser9} [colorectal epithelial cell]
- GSK3B {P at Ser9} [colorectal epithelial cell] leads to CTNNB1 {P at Thr41, P at Ser37, P at Ser33} [colorectal epithelial cell]
- CTNNB1 {P at Thr41, P at Ser37, P at Ser33} [colorectal epithelial cell] leads to CTNNB1 [nucleus]
- (ARAF, RAF1, BRAF) leads to MAP2K1 {P at Ser218, P at Ser222} [colorectal epithelial cell]
- MAP2K1 {P at Ser218, P at Ser222} [colorectal epithelial cell] leads to (MAPK1 {P at Thr185, P at Tyr187}, MAPK3 {P at Thr202, P at Tyr204})
- (MAPK1 {P at Thr185, P at Tyr187}, MAPK3 {P at Thr202, P at Tyr204}) leads to (JUN {P}, FOS {P at Thr232}, MYC {P at Ser62, P at Thr58})
- (JUN {P}, FOS {P at Thr232}, MYC {P at Ser62, P at Thr58}) -> CCND1 [nucleus] (transcription/translation)
- CCND1 [nucleus] leads to Proliferation [nucleus]
- Arachidonic acid [colorectal epithelial cell] leads to PGH2 [colorectal epithelial cell] (catalysed by PTGS2 [colorectal epithelial cell])
- PGH2 [colorectal epithelial cell] leads to PGE2 [colorectal epithelial cell]
- PGE2 [colorectal epithelial cell] leads to Proliferation, survival, migration, invasion [colorectal epithelial cell] (dashed line)
- CASP3 [colorectal epithelial cell] leads to DCC
- (PMAIP1, BAD, BBC3, BCL2L11) inhibits BCL2 [colorectal epithelial cell]
- BCL2 [colorectal epithelial cell] inhibits mitochondria
- mitochondria leads to CYCS [colorectal epithelial cell]
- BAX [nucleus] leads to mitochondria
- (MLH1, MSH2) -> (BAX, TGFBR2, MSH3, MSH6) (transcription/translation)
- TCF7:TCF7L2:TCF7L1:LEF1:CTNNB1 complex -> (BIRC5, MYC, CCND1) (transcription/translation)
- BIRC5 [nucleus] leads to Anti-apoptosis [nucleus]
- DNA damage [nucleus] leads to TP53 [nucleus]
- TP53 [nucleus] -> (CDKN1A, DDB2, POLK, BAK1, BAX, GADD45A, GADD45B, GADD45G) (transcription/translation)
- TGFBR2 [nucleus] leads to TGFBR2 (dashed line)
- MYC [nucleus] leads to Proliferation [nucleus]

Gene products (72): ARAF, TGFBR1, SMAD2, MAP2K1, RALA, TCF7, CDKN1A, KRAS, BIRC5, NTN1, CYCS, AKT1, CASP3, DCC, TGFB1, TP53, MLH1, CASP9, BAX, PMAIP1, TGFB2, TGFB3, TGFBR2, SMAD3, MSH3, MSH6, BCL2, BAD, BBC3, BCL2L11, MSH2, TCF7L2, TCF7L1, LEF1, MYC, CCND1, GSK3B, AXIN1, AXIN2, RALGDS, RAF1, BRAF, AKT2, AKT3, RALB, RAC1, RAC2, RAC3, RHOA, MAPK8, MAPK9, MAPK10, MAPK1, MAPK3, JUN, FOS, APPL1, DDB2, POLK, BAK1, GADD45A, GADD45B, GADD45G, APC, APC2, CSNK1A1, CTNNB1, EXOC2, TBK1, REL, PTGS2, SMAD4

Small molecules: Arachidonic acid (CHEBI:15843), PGH2 (CHEBI:15554), PGE2 (Wikidata Q416554)

Linked pathways: Apoptosis; Wnt signaling; PI3K-Akt signaling; p53 signaling; TGF-beta signaling; MAPK signaling; Cell cycle
Diagram labels: Legend; Activating mutation; Inactivating mutation; Chromosomal instability (CIN) pathway; COX-2 pathway; Microsatellite instability (MSI) pathway; Defective apoptosis; Colorectal epithelial cell; Nucleus; Uncontrolled proliferation Increased survival Genomic instability
Literature for components:
- KRAS: PMID 19679400, 18316791
- TP53: PMID 20420946
- AXIN1: PMID 25236910
- AXIN2: PMID 25236910
- PTGS2: PMID 20420946
- SMAD4: PMID 14715079, 12821112, 10479724, 8898652
References:
- Amado RG et al. (2008) Wild-type KRAS is required for panitumumab efficacy in patients with metastatic colorectal cancer. J Clin Oncol. PMID 18316791
- Pino MS et al. (2010) The chromosomal instability pathway in colon cancer. Gastroenterology. PMID 20420946
- De Bosscher K et al. (2004) Molecular and functional consequences of Smad4 C-terminal missense mutations in colorectal tumour cells. Biochem J. PMID 14715079
- Hornbeck PV et al. (2015) PhosphoSitePlus, 2014: mutations, PTMs and recalibrations. Nucleic Acids Res. PMID 25514926
- Miyaki M et al. (2003) Role of Smad4 (DPC4) inactivation in human cancer. Biochem Biophys Res Commun. PMID 12821112
- Neumann J et al. (2009) Frequency and type of KRAS mutations in routine diagnostic analysis of metastatic colorectal cancer. Pathol Res Pract. PMID 19679400
- de Miranda NF et al. (2015) Transforming Growth Factor β Signaling in Colorectal Cancer Cells With Microsatellite Instability Despite Biallelic Mutations in TGFBR2. Gastroenterology. PMID 25736321
- Mazzoni SM et al. (2014) AXIN1 and AXIN2 variants in gastrointestinal cancers. Cancer Lett. PMID 25236910
- Takagi Y et al. (1996) Somatic alterations of the DPC4 gene in human colorectal cancers in vivo. Gastroenterology. PMID 8898652
- Koyama M et al. (1999) Inactivation of both alleles of the DPC4/SMAD4 gene in advanced colorectal cancers: identification of seven novel somatic mutations in tumors from Japanese patients. Mutat Res. PMID 10479724